# Mannose type O-glycan biosynthesis - Sinomonas atrocyanea
KEGG pathway satk00515
Organism: Sinomonas atrocyanea (Prokaryotes > Bacteria > Actinomycetota > Sinomonas)
The steps and any description are KEGG's general ones. This genome's genes are matched to them by orthology.
Class: Metabolism > Glycan biosynthesis and metabolism

Reactions
* Dolichyl phosphate D-mannose + [Protein]-L-serine => (Man)1 (Ser/Thr)1. Dolichyl phosphate D-mannose + [Protein]-L-serine <=> Dolichyl phosphate + G13027 (R07620, EC 2.4.1.109). Catalysed by dolichyl-phosphate-mannose-protein mannosyltransferase: SA2016_1454.
